Triacylglycerol biosynthesis in Seongchinamella unica

Class: Glycerolipid metabolism. Proteins placed by automatic annotation (unreviewed entries).

Member: diacylglycerol O-acyltransferase (EC 2.3.1.20). Genes: E2F43_18535 (A0A4R5LN55), E2F43_17135 (A0A4R5LNX4), E2F43_12665 (A0A4R5LPP7), E2F43_14820 (A0A4R5LQL9), E2F43_14825 (A0A4R5LQM1), E2F43_15595 (A0A4R5LQY9), E2F43_08355 (A0A4R5LRM6), E2F43_07915 (A0A4R5LRN0), E2F43_07580 (A0A4V2ZX61)
  an acyl-CoA + a 1,2-diacyl-sn-glycerol = a triacyl-sn-glycerol + CoA [RHEA:10868]
